A KEGG organism pathway
Organism: Petaurus breviceps papuanus (sugar glider) (Eukaryotes > Animals > Mammals > other Metatheria)
Projected from a reference pathway through KEGG orthologs, so not all of it need apply to this organism.

Interactions and regulation (reference wiring, genes placed by orthology):
* Estradiol-17beta binds the complex of NCOA1/NCOA3 + FOS/SP1 + ESR1/ESR2/138150581 [ESR2].
* ESR1/ESR2/138150581 [ESR2] induces expression of CCND1 and MYC.
* Estradiol-17beta binds ESR1/ESR2/138150581 [ESR2].
* Progesterone binds PGR.
* Estradiol-17beta binds the complex of NCOA1/NCOA3 + ESR1/ESR2/138150581 [ESR2].
* Progesterone binds the complex of PGR + NCOA1/NCOA3.
* FGF1 group (FGF1, FGF2, FGF16, FGF4, FGF3, FGF9, FGF5, FGF10, FGF8, FGF7, FGF6, FGF22, FGF18, FGF20, FGF17, FGF19, FGF21, FGF23) activates FGFR1.
* FGFR1 activates SHC1 group (SHC1, SHC2, SHC3, SHC4) and PIK3CB group (PIK3CB, PIK3CD, PIK3CA, PIK3R2, PIK3R1, 138165020 [PIK3R1_2_3], 138165383 [PIK3R1_2_3]).
* SHC1 group activates GRB2.
* GRB2 activates SOS2/SOS1.
* SOS2/SOS1 activates NRAS.
* NRAS activates BRAF/RAF1.
* BRAF/RAF1 activates MAP2K1/MAP2K2 by phosphorylation.
* MAP2K1/MAP2K2 activates MAPK3/MAPK1 by phosphorylation.
* PIK3CB group activates Phosphatidylinositol-3,4,5-trisphosphate.
* Phosphatidylinositol-3,4,5-trisphosphate activates AKT3/AKT2/AKT1.
* AKT3/AKT2/AKT1 indirectly activates MTOR.
* MTOR activates RPS6KB1/138161665 [RPS6KB]/138161684 [RPS6KB].
* ERBB2 activates SHC1 group and PIK3CB group.
* PTEN inhibits Phosphatidylinositol-3,4,5-trisphosphate by dephosphorylation.
* PGR induces expression of WNT1/WNT4 and TNFSF11.
* IGF1 activates IGF1R.
* IGF1R activates SHC1 group and PIK3CB group.
* EGF activates EGFR.
* EGFR activates SHC1 group and PIK3CB group.
* TP53 has lost its interaction with CDKN1A, GADD45B group (GADD45B, GADD45G, GADD45A, 138164875 [GADD45]), BAX, BAK1, DDB2 and POLK.
* The complex of CDK4/CDK6 + CCND1 phosphorylates RB1.
* RB1 dissociates from E2F1/E2F2/E2F3.
* JAG1/JAG2 activates NOTCH1 group (NOTCH1, NOTCH2, NOTCH3, NOTCH4).
* NOTCH1 group induces expression of ERBB2, HES4/HES1/138154486 [HES5], HEYL/HEY2/HEY1 and FLT4.
* HES4/HES1/138154486 [HES5] induces expression of CCND1, CDKN1A, MYC, NFKB2 and ERBB2.
* HEYL/HEY2/HEY1 induces expression of CCND1, CDKN1A, MYC, NFKB2 and ERBB2.
* KIT activates SHC1 group and PIK3CB group.
* DLL1/DLL3/DLL4 activates NOTCH1 group.
* WNT2B group (WNT2B, WNT2, WNT3, WNT3A, WNT4, WNT5A, WNT5B, WNT6, WNT7A, WNT7B, WNT9B, WNT9A, WNT10B, WNT10A, WNT11, WNT16, WNT1) activates the complex of LRP5/LRP6 + FZD7 group (FZD7, FZD1, FZD3, FZD4, FZD5, FZD8, FZD6).
* FZD7 group activates DVL2/DVL1/DVL3.
* DVL2/DVL1/DVL3 inhibits GSK3B.
* GSK3B inhibits CTNNB1 by phosphorylation.
* GSK3B binds AXIN1/AXIN2.
* AXIN1/AXIN2 binds APC/APC2.
* CTNNB1 binds CSNK1A1.
* CTNNB1 activates TCF7 group (TCF7, TCF7L1, TCF7L2, LEF1).
* TCF7 group induces expression of MYC and CCND1.
* 138145513 [FRAT2] binds DVL2/DVL1/DVL3.

Genes:
* WNT2B (138162860): wingless-type MMTV integration site family, member 2 [K00182]
* WNT2 (138176294): wingless-type MMTV integration site family, member 2 [K00182]
* WNT3 (138152433): proto-oncogene Wnt-3 [K00312]
* WNT3A (138166912): protein Wnt-3a [K00312]
* WNT4 (138154391): wingless-type MMTV integration site family, member 4 [K00408]
* WNT5A (138158238): wingless-type MMTV integration site family, member 5 [K00444]
* WNT5B (138165922): wingless-type MMTV integration site family, member 5 [K00444]
* WNT6 (138174297): wingless-type MMTV integration site family, member 6 [K00445]
* WNT7A (138157961): wingless-type MMTV integration site family, member 7 [K00572]
* WNT7B (138169734): wingless-type MMTV integration site family, member 7 [K00572]
* PIK3CB (138142833): phosphatidylinositol-4,5-bisphosphate 3-kinase catalytic subunit alpha/beta/delta [K00922; EC 2.7.1.153]
* PIK3CD (138154225): phosphatidylinositol-4,5-bisphosphate 3-kinase catalytic subunit alpha/beta/delta [K00922; EC 2.7.1.153]
* PIK3CA (138174464): phosphatidylinositol-4,5-bisphosphate 3-kinase catalytic subunit alpha/beta/delta [K00922; EC 2.7.1.153]
* WNT9B (138152758): wingless-type MMTV integration site family, member 9 [K01064]
* WNT9A (138167158): wingless-type MMTV integration site family, member 9 [K01064]
* PTEN (138172156): phosphatidylinositol-3,4,5-trisphosphate 3-phosphatase and dual-specificity protein phosphatase PTEN [K01110; EC 3.1.3.16, 3.1.3.48, 3.1.3.67]
* WNT10B (138164685): wingless-type MMTV integration site family, member 10 [K01357]
* WNT10A (138174298): wingless-type MMTV integration site family, member 10 [K01357]
* WNT11 (138148284): wingless-type MMTV integration site family, member 11 [K01384]
* WNT16 (138160538): wingless-type MMTV integration site family, member 16 [K01558]
* APC (138161023): adenomatosis polyposis coli protein [K02085]
* APC2 (138172295): adenomatosis polyposis coli protein [K02085]
* CDK4 (138155249): (RefSeq) cyclin-dependent kinase 4 isoform X1 [K02089; EC 2.7.11.22]
* CDK6 (138159864): (RefSeq) cyclin-dependent kinase 6 [K02091; EC 2.7.11.22]
* CTNNB1 (138161591): catenin beta 1 [K02105]
* AXIN1 (138176878): axin 1 [K02157]
* BAX (138173347): apoptosis regulator BAX [K02159]
* FZD3 (138152188): frizzled 3 [K02329]
* DVL2 (138142161): segment polarity protein dishevelled [K02353]
* DVL1 (138153986): segment polarity protein dishevelled [K02353]
* DVL3 (138162287): segment polarity protein dishevelled [K02353]
* FZD4 (138148344): frizzled 4 [K02354]
* FZD5 (138151689): frizzled 5/8 [K02375]
* FZD8 (138160013): frizzled 5/8 [K02375]
* FZD6 (138155711): frizzled 6 [K02376]
* FZD7 (138146693): frizzled 1/7 [K02432]
* FZD1 (138159883): frizzled 1/7 [K02432]
* NOTCH1 (138147047): Notch 1 [K02599]
* TCF7 (138164215): transcription factor 7 [K02620]
* PIK3R2 (138143450): phosphoinositide-3-kinase regulatory subunit alpha/beta/delta [K02649]
* 138165020: phosphoinositide-3-kinase regulatory subunit alpha/beta/delta [K02649]
* 138165383: phosphoinositide-3-kinase regulatory subunit alpha/beta/delta [K02649]
* PIK3R1 (138167502): phosphoinositide-3-kinase regulatory subunit alpha/beta/delta [K02649]
* LRP5 (138144939): low density lipoprotein receptor-related protein 5/6 [K03068]
* LRP6 (138171941): low density lipoprotein receptor-related protein 5/6 [K03068]
* GSK3B (138147461): (RefSeq) glycogen synthase kinase-3 beta isoform X1 [K03083; EC 2.7.11.26]
* 138145513: frequently rearranged in advanced T-cell lymphomas 2 [K03096]
* SOS2 (138156847): son of sevenless [K03099]
* SOS1 (138177423): son of sevenless [K03099]
* WNT1 (138164686): wingless-type MMTV integration site family, member 1 [K03209]
* POLK (138167411): DNA polymerase kappa [K03511; EC 2.7.7.7]
* EGF (138170775): epidermal growth factor [K04357]
* FGF16 (138141691): fibroblast growth factor [K04358]
* FGF4 (138144706): fibroblast growth factor [K04358]
* FGF3 (138144733): fibroblast growth factor [K04358]
* FGF9 (138155531): fibroblast growth factor [K04358]
* FGF5 (138164951): fibroblast growth factor [K04358]
* FGF10 (138166852): fibroblast growth factor [K04358]
* FGF8 (138168626): fibroblast growth factor [K04358]
* FGF7 (138168974): fibroblast growth factor [K04358]
* FGF6 (138171929): fibroblast growth factor [K04358]
* FGF22 (138172174): fibroblast growth factor [K04358]
* FGF18 (138172657): fibroblast growth factor [K04358]
* FGF20 (138174521): fibroblast growth factor [K04358]
* FGF17 (138176377): fibroblast growth factor [K04358]
* EGFR (138157940): (RefSeq) epidermal growth factor receptor [K04361; EC 2.7.10.1]
* FGFR1 (138152113): (RefSeq) fibroblast growth factor receptor 1 isoform X1 [K04362; EC 2.7.10.1]
* GRB2 (138152519): growth factor receptor-bound protein 2 [K04364]
* BRAF (138160673): (RefSeq) serine\/threonine-protein kinase B-raf isoform X1 [K04365; EC 2.7.11.1]
* RAF1 (138158036): (RefSeq) RAF proto-oncogene serine\/threonine-protein kinase [K04366; EC 2.7.11.1]
* MAP2K1 (138169106): (RefSeq) dual specificity mitogen-activated protein kinase kinase 1 isoform X1 [K04368; EC 2.7.12.2]
* MAP2K2 (138160244): (RefSeq) dual specificity mitogen-activated protein kinase kinase 2 isoform X1 [K04369; EC 2.7.12.2]
* MAPK3 (138142603): (RefSeq) mitogen-activated protein kinase 3 isoform X1 [K04371; EC 2.7.11.24]
* MAPK1 (138171419): (RefSeq) mitogen-activated protein kinase 1 [K04371; EC 2.7.11.24]
* MYC (138156088): Myc proto-oncogene protein [K04377]
* FOS (138164434): proto-oncogene protein c-fos [K04379]
* AXIN2 (138152608): axin 2 [K04385]
* GADD45B (138152857): growth arrest and DNA-damage-inducible protein [K04402]
* GADD45G (138161273): growth arrest and DNA-damage-inducible protein [K04402]
* 138164875: growth arrest and DNA-damage-inducible protein [K04402]
* GADD45A (138165249): growth arrest and DNA-damage-inducible protein [K04402]
* TP53 (138173979): tumor protein p53 [K04451]
* AKT3 (138143237): (RefSeq) RAC-gamma serine\/threonine-protein kinase [K04456; EC 2.7.11.1]
* AKT2 (138154252): (RefSeq) RAC-beta serine\/threonine-protein kinase [K04456; EC 2.7.11.1]
* AKT1 (138173755): (RefSeq) RAC-alpha serine\/threonine-protein kinase isoform X1 [K04456; EC 2.7.11.1]
* NFKB2 (138168347): nuclear factor of kappa light polypeptide gene enhancer in B-cells 2 [K04469]
* TCF7L1 (138144487): transcription factor 7-like 1 [K04490]
* TCF7L2 (138169488): transcription factor 7-like 2 [K04491]
* LEF1 (138166424): lymphoid enhancer-binding factor 1 [K04492]
* CCND1 (138144947): G1/S-specific cyclin-D1 [K04503]
* SP1 (138171648): transcription factor Sp1 [K04684]
* RPS6KB1 (138153771): (RefSeq) ribosomal protein S6 kinase beta-1 isoform X1 [K04688; EC 2.7.11.1]
* 138161665: ribosomal protein S6 kinase beta-2 [K04688; EC 2.7.11.1]
* 138161684: ribosomal protein S6 kinase beta-2 [K04688; EC 2.7.11.1]
* ERBB2 (138150811): (RefSeq) receptor tyrosine-protein kinase erbB-2 [K05083; EC 2.7.10.1]
* IGF1R (138169220): (RefSeq) insulin-like growth factor 1 receptor [K05087; EC 2.7.10.1]
* KIT (138175016): (RefSeq) mast\/stem cell growth factor receptor Kit isoform X1 [K05091; EC 2.7.10.1]
* FLT4 (138153564): (RefSeq) vascular endothelial growth factor receptor 3 [K05097; EC 2.7.10.1]
* IGF1 (138166749): insulin-like growth factor 1 [K05459]
* TNFSF11 (138146756): tumor necrosis factor ligand superfamily member 11 [K05473]
* DLL1 (138147836): delta [K06051]
* DLL3 (138154082): delta [K06051]
* DLL4 (138175406): delta [K06051]
* JAG1 (138151864): jagged-1 [K06052]
* HES4 (138154430): hairy and enhancer of split 1 [K06054]
* HES1 (138157642): hairy and enhancer of split 1 [K06054]
* 138154486: transcription factor HES-5-like [K06055]
* SHC1 (138153663): SHC-transforming protein 1 [K06279]
* RB1 (138142585): retinoblastoma-associated protein [K06618]
* E2F3 (138164580): transcription factor E2F3 [K06620]
* CDKN1A (138150135): cyclin-dependent kinase inhibitor 1A [K06625]
* MTOR (138154328): (RefSeq) serine\/threonine-protein kinase mTOR [K07203; EC 2.7.11.1]
* NRAS (138162824): GTPase NRas [K07828]
* ESR1 (138147278): estrogen receptor alpha [K08550]
* 138150581: estrogen receptor beta [K08551]
* ESR2 (138164150): estrogen receptor beta [K08551]
* PGR (138154913): progesterone receptor [K08556]
* BRCA2 (138155323): breast cancer 2 susceptibility protein [K08775]
* CSNK1A1 (138172786): (RefSeq) casein kinase I isoform X1 [K08957; EC 2.7.11.1]
* HEYL (138146259): hairy and enhancer of split related with YRPW motif [K09091]
* HEY2 (138153356): hairy and enhancer of split related with YRPW motif [K09091]
* HEY1 (138170679): hairy and enhancer of split related with YRPW motif [K09091]
* NCOA1 (138149091): nuclear receptor coactivator 1 [K09101; EC 2.3.1.48]
* E2F2 (138154613): transcription factor E2F2 [K09389]
* DDB2 (138163891): DNA damage-binding protein 2 [K10140]
* BRCA1 (138145918): breast cancer type 1 susceptibility protein [K10605; EC 2.3.2.27]
* NCOA3 (138149375): nuclear receptor coactivator 3 [K11256; EC 2.3.1.48]
* BAK1 (138150067): Bcl-2 homologous antagonist/killer [K14021]
* SHC2 (138172978): SHC-transforming protein 2 [K17447]
* SHC3 (138160950): SHC-transforming protein 3 [K17448]
* SHC4 (138168967): SHC-transforming protein 4 [K17449]
* E2F1 (138153570): transcription factor E2F1 [K17454]
* FGF1 (138172811): fibroblast growth factor 1 [K18496]
* FGF2 (138174562): fibroblast growth factor 2 [K18497]
* NOTCH2 (138162780): Notch 2 [K20994]
* NOTCH3 (138160304): Notch 3 [K20995]
* NOTCH4 (138150020): Notch 4 [K20996]
* JAG2 (138156874): jagged-2 [K21635]
* FGF23 (138171869): fibroblast growth factor 23 [K22428]
* FGF21 (138173370): fibroblast growth factor 21 [K22429]
* FGF19 (138144705): fibroblast growth factor 19 [K22603]

The pathway described above: Breast cancer - Petaurus breviceps papuanus (sugar glider)
KEGG pathway pbrv05224
Class: Human Diseases > Cancer: specific types

Breast cancer is the leading cause of cancer death among women worldwide. The vast majority of breast cancers are carcinomas that originate from cells lining the milk-forming ducts of the mammary gland. The molecular subtypes of breast cancer, which are based on the presence or absence of hormone receptors (estrogen and progesterone subtypes) and human epidermal growth factor receptor-2 (HER2), include: hormone receptor positive and HER2 negative (luminal A subtype), hormone receptor positive and HER2 positive (luminal B subtype), hormone receptor negative and HER2 positive (HER2 positive), and hormone receptor negative and HER2 negative (basal-like or triple-negative breast cancers (TNBCs)). Hormone receptor positive breast cancers are largely driven by the estrogen/ER pathway. In HER2 positive breast tumours, HER2 activates the PI3K/AKT and the RAS/RAF/MAPK pathways, and stimulate cell growth, survival and differentiation. In patients suffering from TNBC, the deregulation of various signalling pathways (Notch and Wnt/beta-catenin), EGFR protein have been confirmed. In the case of breast cancer only 8% of all cancers are hereditary, a phenomenon linked to genetic changes in BRCA1 or BRCA2. Somatic mutations in only three genes (TP53, PIK3CA and GATA3) occurred at >10% incidence across all breast cancers.
